Propanoate degradation in Mycobacterium florentinum

Class: Organic acid metabolism. Proteins placed by automatic annotation (unreviewed entries).

Member: aconitate hydratase (EC 4.2.1.3); 2-methylisocitrate dehydratase (EC 4.2.1.99). Genes: acnA (AWC05_19260, A0A1X1UAN5)
  citrate = D-threo-isocitrate [RHEA:10336]
  (2S,3R)-3-hydroxybutane-1,2,3-tricarboxylate = 2-methyl-cis-aconitate + H2O [RHEA:17941]
Member: methylisocitrate lyase (EC 4.1.3.30). Genes: AWC05_16075 (A0A1X1UEW1)
  (2S,3R)-3-hydroxybutane-1,2,3-tricarboxylate = pyruvate + succinate [RHEA:16809]
Member: 2-methylisocitrate dehydratase (EC 4.2.1.99). Genes: leuC (AWC05_05935, A0A1X1TU10)
  (2S,3R)-3-hydroxybutane-1,2,3-tricarboxylate = 2-methyl-cis-aconitate + H2O [RHEA:17941]
